MapMan bin: RNA processing > RNA homeostasis > Exon Junction complex (EJC) > peripheral components > component ACINUS
Species: Marchantia polymorpha
Database: MapMan bin assignment (MapMan store resource 538)
Identifier: 16.4.5.2.4
Parent bin: RNA processing > RNA homeostasis > Exon Junction complex (EJC) > peripheral components

Genes assigned to this bin (1):
- mapoly0042s0123
